A KEGG organism pathway
Organism: Andrographis paniculata (Eukaryotes > Plants > Eudicots > Acanthus family)
The steps and any description are KEGG's general ones. This genome's genes are matched to them by orthology.

Reactions
* Dimethylallyl diphosphate + tRNA => tRNA containing 6-isopentenyladenosine. Dimethylallyl diphosphate + tRNA adenine <=> Diphosphate + tRNA containing 6-isopentenyladenosine (R01122, EC 2.5.1.75). Catalysed by tRNA dimethylallyltransferase: 127248547, 127260037.
* UDP-glucose + cis-Zeatin => O-beta-D-Glucopyranosyl-cis-zeatin + UDP. UDP-glucose + cis-Zeatin <=> UDP + O-beta-D-Glucopyranosyl-cis-zeatin (R07260, EC 2.4.1.215). Catalysed by cis-zeatin O-glucosyltransferase: 127256658, 127256663, 127256783, 127256784, 127256807, 127258572, 127263334, 127263721, 127263880, 127263901, 127264192, 127265792.
* Dimethylallyl diphosphate + AMP => N6-(delta2-Isopentenyl)-adenosine 5'-monophosphate. Dimethylallyl diphosphate + AMP <=> Diphosphate + N6-(delta2-Isopentenyl)-adenosine 5'-monophosphate (R04038, EC 2.5.1.27). Catalysed by adenylate dimethylallyltransferase (cytokinin synthase): 127243020, 127249274, 127250180, 127261251, 127261828, 127263902.
* N6-(delta2-Isopentenyl)-adenosine 5'-monophosphate => trans-Zeatin riboside monophosphate. N6-(delta2-Isopentenyl)-adenosine 5'-monophosphate + [Reduced NADPH---hemoprotein reductase] + Oxygen <=> trans-Zeatin riboside monophosphate + [Oxidized NADPH---hemoprotein reductase] + H2O (R08055). Catalysed by cytokinin trans-hydroxylase: 127248769.
* Dihydrozeatin + UDP-glucose => UDP + Dihydrozeatin-O-glucoside. Dihydrozeatin + UDP-glucose <=> Dihydrozeatin-O-glucoside + UDP (R08076, EC 2.4.1.-). Catalysed by UDP-glucosyltransferase 73C: 127239921, 127248984, 127249378, 127250784.
* N6-(Delta2-Isopentenyl)-adenine => 3-Methyl-2-butenal + Adenine. N6-(Delta2-Isopentenyl)-adenine + H2O + Acceptor <=> Adenine + 3-Methyl-2-butenal + Reduced acceptor (R05708, EC 1.5.99.12). Catalysed by cytokinin dehydrogenase: 127246778, 127246885, 127251545, 127251954, 127252117, 127259055, 127262002, 127265690.
* Dimethylallyl diphosphate + ATP => Isopentenyladenosine-5'-triphosphate. Dimethylallyl diphosphate + ATP <=> Isopentenyladenosine-5'-triphosphate + Diphosphate (R08051, EC 2.5.1.112). Catalysed by adenylate dimethylallyltransferase (cytokinin synthase): 127243020, 127249274, 127250180, 127261251, 127261828, 127263902.
* Isopentenyladenosine-5'-triphosphate => trans-Zeatin riboside triphosphate. Isopentenyladenosine-5'-triphosphate + [Reduced NADPH---hemoprotein reductase] + Oxygen <=> trans-Zeatin riboside triphosphate + [Oxidized NADPH---hemoprotein reductase] + H2O (R08053). Catalysed by cytokinin trans-hydroxylase: 127248769.
* Isopentenyladenosine-5'-diphosphate => trans-Zeatin riboside diphosphate. Isopentenyladenosine-5'-diphosphate + [Reduced NADPH---hemoprotein reductase] + Oxygen <=> trans-Zeatin riboside diphosphate + [Oxidized NADPH---hemoprotein reductase] + H2O (R08054). Catalysed by cytokinin trans-hydroxylase: 127248769.
* Dimethylallyl diphosphate + ADP => Isopentenyladenosine-5'-diphosphate. Dimethylallyl diphosphate + ADP <=> Isopentenyladenosine-5'-diphosphate + Diphosphate (R08052, EC 2.5.1.112). Catalysed by adenylate dimethylallyltransferase (cytokinin synthase): 127243020, 127249274, 127250180, 127261251, 127261828, 127263902.

Compounds on the reference map, across all species
ATP; ADP; UDP; S-Adenosyl-L-methionine; AMP; UDP-glucose; Acetate; Adenine; 5'-Methylthioadenosine; UDP-D-xylose; Dimethylallyl diphosphate; Zeatin; O-Acetyl-L-serine; Lupinate; Discadenine; Dihydrozeatin; O-beta-D-Xylosylzeatin; O-beta-D-Glucosylzeatin; N6-(Delta2-Isopentenyl)-adenine; tRNA containing 6-isopentenyladenosine; N6-(delta2-Isopentenyl)-adenosine 5'-monophosphate; 3-Methyl-2-butenal; cis-Zeatin; O-beta-D-Glucopyranosyl-cis-zeatin; Isopentenyladenosine-5'-triphosphate; Isopentenyladenosine-5'-diphosphate; Isopentenyl adenosine; trans-Zeatin riboside triphosphate; trans-Zeatin riboside diphosphate; trans-Zeatin riboside monophosphate; trans-Zeatin riboside; cis-Zeatin riboside monophosphate; trans-Zeatin-7-beta-D-glucoside; Dihydrozeatin riboside monophosphate; Dihydrozeatin riboside; Dihydrozeatin-O-glucoside; cis-Zeatin riboside; cis-Prenyl-tRNA; tRNA adenine

The pathway described above: Zeatin biosynthesis - Andrographis paniculata
KEGG pathway apan00908
Class: Metabolism > Metabolism of terpenoids and polyketides

Zeatin is a member of the cytokinin family, a class of phytohormones involved in various processes of growth and development in plants. Most abundant cytokinins are adenine-type, where the N6 position of adenine is substituted with an isoprenoid, such as in zeatin, or an aromatic side chain, such as in kinetin. Zeatin can be synthesized in two different pathways: the tRNA pathway and the AMP pathway. In the tRNA pathway zeatin is a recycled product of isopentenylated tRNAs. In the AMP pathway zeatin is synthesized from an isopentenyl donor, dimethylallyl diphosphate (DMAPP), and AMP, ADP, or ATP by isopentenyltransferases. After synthesis cytokinins can be glucosylated.

Related pathways
* Terpenoid backbone biosynthesis
